# Base excision repair - Streptococcus cristatus
KEGG pathway soi03410
Organism: Streptococcus cristatus (Prokaryotes > Bacteria > Bacilli > Streptococcus)
Projected from a reference pathway through KEGG orthologs, so not all of it need apply to this organism.
Class: Genetic Information Processing > Replication and repair

Genes:
* I872_06005: endonuclease III [K10773; EC 3.2.2.-, 4.2.99.18]
* I872_02620: uracil-DNA glycosylase [K03648; EC 3.2.2.27]
* I872_04715: A/G-specific adenine glycosylase [K03575; EC 3.2.2.31]
* I872_07045: formamidopyrimidine/5-formyluracil/5-hydroxymethyluracil DNA glycosylase [K10563; EC 3.2.2.23, 4.2.99.18]
* I872_09955: DNA-3-methyladenine glycosylase I [K01246; EC 3.2.2.20]
* I872_06385: exodeoxyribonuclease [K01142; EC 3.1.11.2]
* I872_00430: DNA polymerase I [K02335; EC 2.7.7.7]
* I872_05380: single-stranded-DNA-specific exonuclease RecJ [K07462; EC 3.1.-.-]
* ligA (I872_02030): NAD-dependent DNA ligase LigA [K01972; EC 6.5.1.2]
